IMP biosynthesis via de novo pathway in Companilactobacillus halodurans

Class: Purine metabolism. Proteins placed by automatic annotation (unreviewed entries).

Sub-pathway: IMP from 5-formamido-1-(5-phospho-D-ribosyl)imidazole-4-carboxamide
Step 1 of 1: IMP cyclohydrolase (EC 3.5.4.10); phosphoribosylaminoimidazolecarboxamide formyltransferase (EC 2.1.2.3). Genes: purH (FHL05_02870, A0A5P0ZLV7)
  IMP + H2O = 5-formamido-1-(5-phospho-D-ribosyl)imidazole-4-carboxamide [RHEA:18445]
  (6R)-10-formyltetrahydrofolate + 5-amino-1-(5-phospho-beta-D-ribosyl)imidazole-4-carboxamide = 5-formamido-1-(5-phospho-D-ribosyl)imidazole-4-carboxamide + (6S)-5,6,7,8-tetrahydrofolate [RHEA:22192]

Sub-pathway: N(1)-(5-phospho-D-ribosyl)glycinamide from 5-phospho-alpha-D-ribose 1-diphosphate
Step 1 of 2: amidophosphoribosyltransferase (EC 2.4.2.14). Genes: purF (FHL05_02885, A0A5P0ZLP4)
  5-phospho-beta-D-ribosylamine + L-glutamate + diphosphate = 5-phospho-alpha-D-ribose 1-diphosphate + L-glutamine + H2O [RHEA:14905]
Step 2 of 2: phosphoribosylamine--glycine ligase (EC 6.3.4.13). Genes: purD (FHL05_02865, A0A5P0ZUZ3)
  5-phospho-beta-D-ribosylamine + glycine + ATP = N(1)-(5-phospho-beta-D-ribosyl)glycinamide + ADP + phosphate + H(+) [RHEA:17453]

Sub-pathway: N(2)-formyl-N(1)-(5-phospho-D-ribosyl)glycinamide from N(1)-(5-phospho-D-ribosyl)glycinamide (10-formyl THF route)
Step 1 of 1: phosphoribosylglycinamide formyltransferase 1 (EC 2.1.2.2). Genes: purN (FHL05_02875, A0A5P0ZUU6)
  N(1)-(5-phospho-beta-D-ribosyl)glycinamide + (6R)-10-formyltetrahydrofolate = N(2)-formyl-N(1)-(5-phospho-beta-D-ribosyl)glycinamide + (6S)-5,6,7,8-tetrahydrofolate + H(+) [RHEA:15053]

Sub-pathway: 5-amino-1-(5-phospho-D-ribosyl)imidazole from N(2)-formyl-N(1)-(5-phospho-D-ribosyl)glycinamide
Step 1 of 2: phosphoribosylformylglycinamidine synthase (EC 6.3.5.3). Genes: purS (FHL05_02900, A0A5P0ZLJ6), purL (FHL05_02890, A0A5P0ZUS9)
  N(2)-formyl-N(1)-(5-phospho-beta-D-ribosyl)glycinamide + L-glutamine + ATP + H2O = 2-formamido-N(1)-(5-O-phospho-beta-D-ribosyl)acetamidine + L-glutamate + ADP + phosphate + H(+) [RHEA:17129]
Step 1 of 2: phosphoribosylformylglycinamidine synthase (EC 6.3.5.3); glutaminase (EC 3.5.1.2). Genes: purQ (FHL05_02895, A0A5P0ZLH5)
  N(2)-formyl-N(1)-(5-phospho-beta-D-ribosyl)glycinamide + L-glutamine + ATP + H2O = 2-formamido-N(1)-(5-O-phospho-beta-D-ribosyl)acetamidine + L-glutamate + ADP + phosphate + H(+) [RHEA:17129]
  L-glutamine + H2O = L-glutamate + NH4(+) [RHEA:15889]
Step 2 of 2: phosphoribosylformylglycinamidine cyclo-ligase (EC 6.3.3.1). Genes: purM (FHL05_02880, A0A5P0ZLK5)
  2-formamido-N(1)-(5-O-phospho-beta-D-ribosyl)acetamidine + ATP = 5-amino-1-(5-phospho-beta-D-ribosyl)imidazole + ADP + phosphate + H(+) [RHEA:23032]

Sub-pathway: 5-amino-1-(5-phospho-D-ribosyl)imidazole-4-carboxylate from 5-amino-1-(5-phospho-D-ribosyl)imidazole (N5-CAIR route)
Step 1 of 2: 5-(carboxyamino)imidazole ribonucleotide synthase (EC 6.3.4.18). Genes: purK (FHL05_02910, A0A5P0ZV20)
  5-amino-1-(5-phospho-beta-D-ribosyl)imidazole + hydrogencarbonate + ATP = 5-carboxyamino-1-(5-phospho-D-ribosyl)imidazole + ADP + phosphate + 2 H(+) [RHEA:19317]
Step 2 of 2: 5-(carboxyamino)imidazole ribonucleotide mutase (EC 5.4.99.18). Genes: purE (FHL05_02915, A0A5P0ZV03)
  5-carboxyamino-1-(5-phospho-D-ribosyl)imidazole + H(+) = 5-amino-1-(5-phospho-D-ribosyl)imidazole-4-carboxylate [RHEA:13193]

Sub-pathway: 5-amino-1-(5-phospho-D-ribosyl)imidazole-4-carboxamide from 5-amino-1-(5-phospho-D-ribosyl)imidazole-4-carboxylate
Step 1 of 2: phosphoribosylaminoimidazolesuccinocarboxamide synthase (EC 6.3.2.6). Genes: purC (FHL05_02905, A0A5P0ZUX4)
  5-amino-1-(5-phospho-D-ribosyl)imidazole-4-carboxylate + L-aspartate + ATP = (2S)-2-[5-amino-1-(5-phospho-beta-D-ribosyl)imidazole-4-carboxamido]succinate + ADP + phosphate + 2 H(+) [RHEA:22628]
Step 2 of 2: adenylosuccinate lyase (EC 4.3.2.2). Genes: purB (FHL05_09295, A0A5P0ZP59)
  N(6)-(1,2-dicarboxyethyl)-AMP = fumarate + AMP [RHEA:16853]
  (2S)-2-[5-amino-1-(5-phospho-beta-D-ribosyl)imidazole-4-carboxamido]succinate = 5-amino-1-(5-phospho-beta-D-ribosyl)imidazole-4-carboxamide + fumarate [RHEA:23920]
